Organism: Oryza brachyantha
Source: MapMan bin assignment (PLAZA 5.0)

Subunit beta (2):
LOC102707529, LOC102714776

Subunit gamma (2):
- LOC102708780 (coatomer subunit gamma-1)
- LOC102718473 (coatomer subunit gamma-2)

Subunit delta (3):
- LOC102701330 (coatomer subunit delta-1)
- LOC102707870 (coatomer subunit delta-1-like)
- OB01G44990

Subunit zeta (3):
LOC102712728, LOC102700663, LOC102718987

MapMan bin: Vesicle trafficking > Golgi-ER retrograde trafficking > Coat protein I (COPI) coatomer machinery > coat protein complex > cargo adaptor F-subcomplex
Identifier: 22.2.1.1.4
Parent bin: Vesicle trafficking > Golgi-ER retrograde trafficking > Coat protein I (COPI) coatomer machinery > coat protein complex
Child terms with annotated genes: Vesicle trafficking > Golgi-ER retrograde trafficking > Coat protein I (COPI) coatomer machinery > coat protein complex > cargo adaptor F-subcomplex > subunit beta (2); Vesicle trafficking > Golgi-ER retrograde trafficking > Coat protein I (COPI) coatomer machinery > coat protein complex > cargo adaptor F-subcomplex > subunit gamma (2); Vesicle trafficking > Golgi-ER retrograde trafficking > Coat protein I (COPI) coatomer machinery > coat protein complex > cargo adaptor F-subcomplex > subunit delta (3); Vesicle trafficking > Golgi-ER retrograde trafficking > Coat protein I (COPI) coatomer machinery > coat protein complex > cargo adaptor F-subcomplex > subunit zeta (3)
